# Glycolysis / Gluconeogenesis - Marinithermus hydrothermalis
KEGG pathway mhd00010
Organism: Marinithermus hydrothermalis (Prokaryotes > Bacteria > Deinococcota > Marinithermus)
The steps and any description are KEGG's general ones. This genome's genes are matched to them by orthology.
Class: Metabolism > Carbohydrate metabolism

[Gluconeogenesis, oxaloacetate => fructose-6P (module M00003, complete in this genome)]
1. Oxaloacetate => Phosphoenolpyruvate. ATP + Oxaloacetate <=> ADP + Phosphoenolpyruvate + CO2 (R00341, EC 4.1.1.49). Catalysed by phosphoenolpyruvate carboxykinase (ATP): Marky_1958.
2. Phosphoenolpyruvate <=> 2-Phospho-D-glycerate. 2-Phospho-D-glycerate <=> Phosphoenolpyruvate + H2O (R00658, EC 4.2.1.11). Catalysed by enolase 1/2/3: Marky_0003.
3. 2-Phospho-D-glycerate <=> 3-Phospho-D-glycerate (R01518, EC 5.4.2.12). Catalysed by 2,3-bisphosphoglycerate-independent phosphoglycerate mutase: Marky_1732; 2,3-bisphosphoglycerate-independent phosphoglycerate mutase: Marky_0155.
4. 3-Phospho-D-glycerate <=> 3-Phospho-D-glyceroyl phosphate. ATP + 3-Phospho-D-glycerate <=> ADP + 3-Phospho-D-glyceroyl phosphate (R01512, EC 2.7.2.3). Catalysed by phosphoglycerate kinase: Marky_1210.
5. 3-Phospho-D-glyceroyl phosphate <=> D-Glyceraldehyde 3-phosphate. D-Glyceraldehyde 3-phosphate + Orthophosphate + NAD+ <=> 3-Phospho-D-glyceroyl phosphate + NADH + H+ (R01061, EC 1.2.1.12). Catalysed by glyceraldehyde 3-phosphate dehydrogenase (phosphorylating): Marky_1211, Marky_1330.
6. D-Glyceraldehyde 3-phosphate <=> Glycerone phosphate (R01015, EC 5.3.1.1). Catalysed by triosephosphate isomerase (TIM): Marky_1209.
7. Glycerone phosphate + D-Glyceraldehyde 3-phosphate <=> D-Fructose 1,6-bisphosphate. D-Fructose 1,6-bisphosphate <=> Glycerone phosphate + D-Glyceraldehyde 3-phosphate (R01068, EC 4.1.2.13). Catalysed by fructose 1,6-bisphosphate aldolase/phosphatase: Marky_0758.
8. D-Fructose 1,6-bisphosphate => D-Fructose 6-phosphate. D-Fructose 1,6-bisphosphate + H2O <=> D-Fructose 6-phosphate + Orthophosphate (R00762, EC 3.1.3.11). Catalysed by fructose 1,6-bisphosphate aldolase/phosphatase: Marky_0758; fructose-1,6-bisphosphatase II: Marky_1478.

[Pyruvate oxidation, pyruvate => acetyl-CoA (module M00307, complete in this genome)]
1. Pyruvate + Thiamin diphosphate => 2-(alpha-Hydroxyethyl)thiamine diphosphate. Pyruvate + Thiamin diphosphate <=> 2-(alpha-Hydroxyethyl)thiamine diphosphate + CO2 (R00014, EC 1.2.4.1). Catalysed by pyruvate dehydrogenase E1 component subunit alpha: Marky_1234; pyruvate dehydrogenase E1 component subunit beta: Marky_1235; pyruvate dehydrogenase E1 component: Marky_0617.
2. 2-(alpha-Hydroxyethyl)thiamine diphosphate + Enzyme N6-(lipoyl)lysine <=> [Dihydrolipoyllysine-residue acetyltransferase] S-acetyldihydrolipoyllysine + Thiamin diphosphate (R03270, EC 1.2.4.1). Catalysed by pyruvate dehydrogenase E1 component subunit alpha: Marky_1234; pyruvate dehydrogenase E1 component subunit beta: Marky_1235; pyruvate dehydrogenase E1 component: Marky_0617.
3. [Dihydrolipoyllysine-residue acetyltransferase] S-acetyldihydrolipoyllysine <=> Acetyl-CoA + Enzyme N6-(dihydrolipoyl)lysine. Acetyl-CoA + Enzyme N6-(dihydrolipoyl)lysine <=> CoA + [Dihydrolipoyllysine-residue acetyltransferase] S-acetyldihydrolipoyllysine (R02569, EC 2.3.1.12). Catalysed by pyruvate dehydrogenase E2 component (dihydrolipoyllysine-residue acetyltransferase): Marky_0618.
  Alternative to steps 1-3: Pyruvate => Acetyl-CoA. Pyruvate + CoA + NAD+ <=> Acetyl-CoA + CO2 + NADH + H+ (R00209, EC 1.2.1.104). Catalysed by pyruvate dehydrogenase E1 component subunit alpha: Marky_1234; pyruvate dehydrogenase E1 component subunit beta: Marky_1235; pyruvate dehydrogenase E1 component: Marky_0617; dihydrolipoyl dehydrogenase: Marky_0707, Marky_1857; pyruvate dehydrogenase E2 component (dihydrolipoyllysine-residue acetyltransferase): Marky_0618. Alternatively: 2 Reduced ferredoxin + Acetyl-CoA + CO2 + 2 H+ <=> 2 Oxidized ferredoxin + Pyruvate + CoA (R01196, EC 1.2.7.11). Catalysed by 2-oxoglutarate/2-oxoacid ferredoxin oxidoreductase subunit alpha: Marky_0697; 2-oxoglutarate/2-oxoacid ferredoxin oxidoreductase subunit beta: Marky_0696.
4. Enzyme N6-(dihydrolipoyl)lysine <=> Enzyme N6-(lipoyl)lysine. Enzyme N6-(dihydrolipoyl)lysine + NAD+ <=> Enzyme N6-(lipoyl)lysine + NADH + H+ (R07618, EC 1.8.1.4). Catalysed by dihydrolipoyl dehydrogenase: Marky_0707, Marky_1857.

[Glycolysis (Embden-Meyerhof pathway), glucose => pyruvate (module M00001, partly present)]
1. alpha-D-Glucose => alpha-D-Glucose 6-phosphate. ATP + alpha-D-Glucose <=> ADP + alpha-D-Glucose 6-phosphate (R01786, EC 2.7.1.2). Catalysed by glucokinase: Marky_1792.
2. alpha-D-Glucose 6-phosphate <=> D-Fructose 6-phosphate (R13199, EC 5.3.1.9). Catalysed by glucose-6-phosphate isomerase: Marky_1955.
3. D-Fructose 6-phosphate => D-Fructose 1,6-bisphosphate. ATP + D-Fructose 6-phosphate <=> ADP + D-Fructose 1,6-bisphosphate (R00756, EC 2.7.1.11). Catalysed by 6-phosphofructokinase 1: Marky_1785.
4. D-Fructose 1,6-bisphosphate <=> Glycerone phosphate + D-Glyceraldehyde 3-phosphate. Reaction R01068 (Marky_0758), as in step 7 of module M00003.
5. Glycerone phosphate <=> D-Glyceraldehyde 3-phosphate. Reaction R01015 (Marky_1209), as in step 6 of module M00003.
6. D-Glyceraldehyde 3-phosphate <=> 3-Phospho-D-glyceroyl phosphate. Reaction R01061 (Marky_1211, Marky_1330), as in step 5 of module M00003.
7. 3-Phospho-D-glyceroyl phosphate <=> 3-Phospho-D-glycerate. Reaction R01512 (Marky_1210), as in step 4 of module M00003.
8. 3-Phospho-D-glycerate <=> 2-Phospho-D-glycerate. Reaction R01518 (Marky_1732, Marky_0155), as in step 3 of module M00003.
9. 2-Phospho-D-glycerate <=> Phosphoenolpyruvate. Reaction R00658 (Marky_0003), as in step 2 of module M00003.
10. Phosphoenolpyruvate => Pyruvate. ATP + Pyruvate <=> ADP + Phosphoenolpyruvate (R00200, EC 2.7.1.40). Catalysed by pyruvate kinase: Marky_0004.

[Further reactions]
  beta-D-Glucose => beta-D-Glucose 6-phosphate. ATP + beta-D-Glucose <=> ADP + beta-D-Glucose 6-phosphate (R01600, EC 2.7.1.2). Catalysed by glucokinase: Marky_1792.
  alpha-D-Glucose 6-phosphate <=> beta-D-Glucose 6-phosphate (R02739, EC 5.3.1.9). Catalysed by glucose-6-phosphate isomerase: Marky_1955.
  alpha-D-Glucose 6-phosphate <=> beta-D-Fructose 6-phosphate (R02740, EC 5.3.1.9). Catalysed by glucose-6-phosphate isomerase: Marky_1955.
  Pyruvate <=> Phosphoenolpyruvate. ATP + Pyruvate + Orthophosphate <=> AMP + Phosphoenolpyruvate + Diphosphate (R00206, EC 2.7.9.1). Catalysed by pyruvate, orthophosphate dikinase: Marky_1390.
  Acetate => Acetyl-CoA. ATP + Acetate + CoA <=> AMP + Diphosphate + Acetyl-CoA (R00235, EC 6.2.1.1). Catalysed by acetyl-CoA synthetase: Marky_1370, Marky_1612, Marky_1817, Marky_1818.
  (S)-Lactate <=> Pyruvate. (S)-Lactate + NAD+ <=> Pyruvate + NADH + H+ (R00703, EC 1.1.1.27). Catalysed by L-lactate dehydrogenase: Marky_0239.

[Modules complete in this genome]
  Glycolysis, core module involving three-carbon compounds (M00002)
  Gluconeogenesis, oxaloacetate => fructose-6P (M00003)
  Pyruvate oxidation, pyruvate => acetyl-CoA (M00307)
